Organism: Carica papaya
Source: MapMan bin assignment (PLAZA 5.0)

Genes assigned to this bin (1):
- Cpa.g.sc73.36

MapMan bin: RNA biosynthesis > RNA polymerase II-dependent transcription > transcription initiation > TATA box-binding protein (TBP) regulation > TBP-associated factor (MOT1)
Identifier: 15.3.3.6.2
Parent bin: RNA biosynthesis > RNA polymerase II-dependent transcription > transcription initiation > TATA box-binding protein (TBP) regulation
